Organism: Geodermatophilus amargosae. Proteins placed by automatic annotation (unreviewed entries).

Sub-pathway: phosphatidylethanolamine from CDP-diacylglycerol
Step 2 of 2: phosphatidylserine decarboxylase (EC 4.1.1.65). Genes: psd (SAMN05660657_00569, A0A1I6XQ01)
  a 1,2-diacyl-sn-glycero-3-phospho-L-serine + H(+) = a 1,2-diacyl-sn-glycero-3-phosphoethanolamine + CO2 [RHEA:20828]

Pathway: phosphatidylethanolamine biosynthesis (phospholipid metabolism) in Geodermatophilus amargosae.
